UDP-N-acetyl-alpha-D-glucosamine biosynthesis in Candidatus Kinetoplastidibacterium crithidiae TCC036E

Class: Nucleotide-sugar biosynthesis. Proteins placed by automatic annotation (unreviewed entries).

Sub-pathway: UDP-N-acetyl-alpha-D-glucosamine from N-acetyl-alpha-D-glucosamine 1-phosphate
Step 1 of 1: UDP-N-acetylglucosamine diphosphorylase (EC 2.7.7.23); glucosamine-1-phosphate N-acetyltransferase (EC 2.3.1.157). Genes: glmU (CDEE_0253, M1M5A0)
  N-acetyl-alpha-D-glucosamine 1-phosphate + UTP + H(+) = UDP-N-acetyl-alpha-D-glucosamine + diphosphate [RHEA:13509]
  alpha-D-glucosamine 1-phosphate + acetyl-CoA = N-acetyl-alpha-D-glucosamine 1-phosphate + CoA + H(+) [RHEA:13725]
